Quinolate metabolism in Drymodes brunneopygia

Class: Secondary metabolite metabolism. Proteins placed by automatic annotation (unreviewed entries).

Member: aminocarboxymuconate-semialdehyde decarboxylase (EC 4.1.1.45). Genes: Acmsd (DRYBRU_R04792, A0A7L3JZ02)
  (2Z,4Z)-2-amino-3-carboxymuconate 6-semialdehyde + H(+) = 2-aminomuconate 6-semialdehyde + CO2 [RHEA:16557]
